Tetrahydrofolate biosynthesis in Thalassovita litoralis

Class: Cofactor biosynthesis. Proteins placed by automatic annotation (unreviewed entries).

Sub-pathway: 7,8-dihydrofolate from 2-amino-4-hydroxy-6-hydroxymethyl-7,8-dihydropteridine diphosphate and 4-aminobenzoate
Step 1 of 2: dihydropteroate synthase (EC 2.5.1.15). Genes: SAMN06265173_10320 (A0A521BES4)
  (7,8-dihydropterin-6-yl)methyl diphosphate + 4-aminobenzoate = 7,8-dihydropteroate + diphosphate [RHEA:19949]
Step 2 of 2: tetrahydrofolate synthase (EC 6.3.2.17); dihydrofolate synthase (EC 6.3.2.12). Genes: SAMN06265173_101112 (A0A521AEA8)
  (6S)-5,6,7,8-tetrahydrofolyl-(gamma-L-Glu)(n) + L-glutamate + ATP = (6S)-5,6,7,8-tetrahydrofolyl-(gamma-L-Glu)(n+1) + ADP + phosphate + H(+) [RHEA:10580]
  7,8-dihydropteroate + L-glutamate + ATP = 7,8-dihydrofolate + ADP + phosphate + H(+) [RHEA:23584]
  10-formyltetrahydrofolyl-(gamma-L-Glu)(n) + L-glutamate + ATP = 10-formyltetrahydrofolyl-(gamma-L-Glu)(n+1) + ADP + phosphate + H(+) [RHEA:51904]
  (6R)-5,10-methylenetetrahydrofolyl-(gamma-L-Glu)(n) + L-glutamate + ATP = (6R)-5,10-methylenetetrahydrofolyl-(gamma-L-Glu)(n+1) + ADP + phosphate + H(+) [RHEA:51912]

Not placed at a step:
Other members. Genes: SAMN06265173_11616 (A0A521EE52)
